One subsystem of AGORA2 Proteus vulgaris MGYG HGUT 02516, a genome-scale metabolic model of Proteus vulgaris MGYG HGUT 02516, version 2.01: 5 reactions and 7 genes.
Reactions are grouped by the subsystem they have in other AGORA2 strains.

reaction | equation | compartment | EC | gene rule | PMID
8-amino-7-oxononanoate synthase | L-alanine + proton + Pimeloyl-CoA <=> 8-Amino-7-oxononanoate + Carbon dioxide + Coenzyme A | cytoplasm | 2.3.1.47 | Proteus_vulgaris_MGYG_HGUT_02516__.RAST.CDS.1449 | -
adenosylmethionine-8-amino-7-oxononanoate transaminase | 8-Amino-7-oxononanoate + S-Adenosyl-L-methionine <=> S-Adenosyl-4-methylthio-2-oxobutanoate + 7,8-Diaminononanoate | cytoplasm | 2.6.1.62 | Proteus_vulgaris_MGYG_HGUT_02516__.RAST.CDS.1451 | -
dethiobiotin synthase | ATP + Carbon dioxide + 7,8-Diaminononanoate => ADP + Dethiobiotin + 3 proton + hydrogenphosphate | cytoplasm | 6.3.3.3 | Proteus_vulgaris_MGYG_HGUT_02516__.RAST.CDS.1447 or Proteus_vulgaris_MGYG_HGUT_02516__.RAST.CDS.828 | -
Biotin synthase | S-Adenosyl-L-methionine + Dethiobiotin + Sulfur => Biotin + 5-Deoxyadenosine + proton + L-methionine | cytoplasm | 2.8.1.6 | Proteus_vulgaris_MGYG_HGUT_02516__.RAST.CDS.1450 | -
biotin-carboxyl-carrier-protein:carbon-dioxide ligase (ADP-forming) | Holocarboxylase (biotin covalent bound to Lys residue of apoC) + ATP + Bicarbonate => ADP + Carboxybiotin-carboxyl-carrier protein + proton + hydrogenphosphate | cytoplasm | - | unknown gene and Proteus_vulgaris_MGYG_HGUT_02516__.RAST.CDS.1956 and unknown gene and Proteus_vulgaris_MGYG_HGUT_02516__.RAST.CDS.1957 | -

Genes: Proteus_vulgaris_MGYG_HGUT_02516__.RAST.CDS.1451, Proteus_vulgaris_MGYG_HGUT_02516__.RAST.CDS.1449, Proteus_vulgaris_MGYG_HGUT_02516__.RAST.CDS.1956, Proteus_vulgaris_MGYG_HGUT_02516__.RAST.CDS.1957, Proteus_vulgaris_MGYG_HGUT_02516__.RAST.CDS.1450, Proteus_vulgaris_MGYG_HGUT_02516__.RAST.CDS.1447, Proteus_vulgaris_MGYG_HGUT_02516__.RAST.CDS.828

Subsystem: Biotin metabolism